3-deoxy-D-manno-octulosonate biosynthesis in Acinetobacter parvus DSM 16617 = CIP 108168

Class: Carbohydrate biosynthesis. Proteins placed by automatic annotation (unreviewed entries).

Sub-pathway: 3-deoxy-D-manno-octulosonate from D-ribulose 5-phosphate
Step 2 of 3: 3-deoxy-8-phosphooctulonate synthase (EC 2.5.1.55). Genes: kdsA (F988_01365, N8RM84)
  D-arabinose 5-phosphate + phosphoenolpyruvate + H2O = 3-deoxy-alpha-D-manno-2-octulosonate-8-phosphate + phosphate [RHEA:14053]
